A KEGG organism pathway
Organism: Streptomyces hygroscopicus subsp. jinggangensis TL01 (Prokaryotes > Bacteria > Actinomycetota > Streptomyces)
The steps and any description are KEGG's general ones. This genome's genes are matched to them by orthology.

Reaction sequence 1 (genes listed for only part of it):
1. Phenylacetic acid => Phenylacetyl-CoA. ATP + Phenylacetic acid + CoA <=> AMP + Diphosphate + Phenylacetyl-CoA (R02539, EC 6.2.1.30). Catalysed by phenylacetate-CoA ligase: SHJGH_1981.
2. Phenylacetyl-CoA => 2-(1,2-Epoxy-1,2-dihydrophenyl)acetyl-CoA. Phenylacetyl-CoA + Oxygen + NADPH + H+ <=> 2-(1,2-Epoxy-1,2-dihydrophenyl)acetyl-CoA + H2O + NADP+ (R09838, EC 1.14.13.149). Catalysed by ring-1,2-phenylacetyl-CoA epoxidase subunit PaaA: SHJGH_1094, SHJGH_4999; ring-1,2-phenylacetyl-CoA epoxidase subunit PaaB: SHJGH_1093, SHJGH_4998; ring-1,2-phenylacetyl-CoA epoxidase subunit PaaC: SHJGH_1092, SHJGH_4997; ring-1,2-phenylacetyl-CoA epoxidase subunit PaaD: SHJGH_1091, SHJGH_4996; ring-1,2-phenylacetyl-CoA epoxidase subunit PaaE: SHJGH_1090, SHJGH_4995.
3. 2-(1,2-Epoxy-1,2-dihydrophenyl)acetyl-CoA <=> 2-Oxepin-2(3H)-ylideneacetyl-CoA (R09837, EC 5.3.3.18). Catalysed by 2-(1,2-epoxy-1,2-dihydrophenyl)acetyl-CoA isomerase: SHJGH_6005.
4. 2-Oxepin-2(3H)-ylideneacetyl-CoA => 3-Oxo-5,6-dehydrosuberyl-CoA semialdehyde. Reaction R09836. No gene is listed for this step.
5. 3-Oxo-5,6-dehydrosuberyl-CoA semialdehyde => 3-Oxo-5,6-dehydrosuberyl-CoA. Reaction R09820. No gene is listed for this step.
6. 3-Oxo-5,6-dehydrosuberyl-CoA => 5-Carboxy-2-pentenoyl-CoA. 3-Oxo-5,6-dehydrosuberyl-CoA + CoA <=> 5-Carboxy-2-pentenoyl-CoA + Acetyl-CoA (R09839, EC 2.3.1.223). Catalysed by 2-(1,2-epoxy-1,2-dihydrophenyl)acetyl-CoA isomerase: SHJGH_6005.
7. 5-Carboxy-2-pentenoyl-CoA => (3S)-3-Hydroxyadipyl-CoA. 5-Carboxy-2-pentenoyl-CoA + H2O <=> (3S)-3-Hydroxyadipyl-CoA (R06942, EC 4.2.1.17). Catalysed by enoyl-CoA hydratase: SHJGH_6301.
8. (3S)-3-Hydroxyadipyl-CoA => 3-Oxoadipyl-CoA. (3S)-3-Hydroxyadipyl-CoA + NAD+ <=> 3-Oxoadipyl-CoA + NADH + H+ (R06941, EC 1.1.1.157). Catalysed by 3-hydroxybutyryl-CoA dehydrogenase: SHJGH_2792, SHJGH_5004, SHJGH_6224, SHJGH_7196.
9. 3-Oxoadipyl-CoA => Succinyl-CoA. Reaction R00829. No gene is listed for this step.

Further reactions:
trans-Cinnamate => cis-3-(3-Carboxyethenyl)-3,5-cyclohexadiene-1,2-diol. trans-Cinnamate + Oxygen + NADH + H+ <=> cis-3-(3-Carboxyethenyl)-3,5-cyclohexadiene-1,2-diol + NAD+ (R06783, EC 1.14.12.19). Catalysed by 3-phenylpropionate/trans-cinnamate dioxygenase ferredoxin reductase component: SHJGH_1552, SHJGH_1587, SHJGH_3354, SHJGH_3710, SHJGH_8571; 3-phenylpropionate/trans-cinnamate dioxygenase ferredoxin component: SHJGH_2589, SHJGH_3136.
trans-3-Hydroxycinnamate => trans-2,3-Dihydroxycinnamate. trans-3-Hydroxycinnamate + Oxygen + NADH + H+ <=> trans-2,3-Dihydroxycinnamate + H2O + NAD+ (R06787, EC 1.14.13.127). Catalysed by 3-(3-hydroxy-phenyl)propionate hydroxylase: SHJGH_1074.
3-(3-Hydroxyphenyl)propanoic acid => 3-(2,3-Dihydroxyphenyl)propanoate. 3-(3-Hydroxyphenyl)propanoic acid + Oxygen + NADH + H+ <=> 3-(2,3-Dihydroxyphenyl)propanoate + H2O + NAD+ (R06786, EC 1.14.13.127). Catalysed by 3-(3-hydroxy-phenyl)propionate hydroxylase: SHJGH_1074.
Phenylpropanoate => cis-3-(Carboxy-ethyl)-3,5-cyclo-hexadiene-1,2-diol. Phenylpropanoate + Oxygen + NADH + H+ <=> cis-3-(Carboxy-ethyl)-3,5-cyclo-hexadiene-1,2-diol + NAD+ (R06782, EC 1.14.12.19). Catalysed by 3-phenylpropionate/trans-cinnamate dioxygenase ferredoxin reductase component: SHJGH_1552, SHJGH_1587, SHJGH_3354, SHJGH_3710, SHJGH_8571; 3-phenylpropionate/trans-cinnamate dioxygenase ferredoxin component: SHJGH_2589, SHJGH_3136.
Phenylpyruvate <=> L-Phenylalanine. L-Phenylalanine + 2-Oxoglutarate <=> Phenylpyruvate + L-Glutamate (R00694, EC 2.6.1.1, 2.6.1.9). Catalysed by aspartate aminotransferase: SHJGH_0418, SHJGH_5535; histidinol-phosphate aminotransferase: SHJGH_3083, SHJGH_3296, SHJGH_4896.
Phenylpyruvate => 2-Hydroxyphenylacetate. Phenylpyruvate + Oxygen <=> 2-Hydroxyphenylacetate + CO2 (R01372, EC 1.13.11.27). Catalysed by 4-hydroxyphenylpyruvate dioxygenase: SHJGH_4168.
2-Phenylacetamide => Phenylacetic acid. 2-Phenylacetamide + H2O <=> Phenylacetic acid + Ammonia (R02540, EC 3.5.1.4). Catalysed by amidase: SHJGH_7609, SHJGH_7665.
L-Phenylalanine => 2-Phenylacetamide. L-Phenylalanine + Oxygen <=> 2-Phenylacetamide + CO2 (R00698, EC 1.11.1.21). Catalysed by catalase-peroxidase: SHJGH_2199, SHJGH_8021.
Phenethylamine <=> Phenylacetaldehyde. Phenethylamine + Oxygen + H2O <=> Phenylacetaldehyde + Ammonia + Hydrogen peroxide (R02613, EC 1.4.3.21, 1.4.3.4). Catalysed by monoamine oxidase: SHJGH_4570; primary-amine oxidase: SHJGH_6924, SHJGH_8432.
Phenylethyl alcohol <=> Phenylacetaldehyde. Phenylethyl alcohol + NAD+ <=> Phenylacetaldehyde + NADH + H+ (R02611, EC 1.1.1.90). Catalysed by aryl-alcohol dehydrogenase: SHJGH_8458.

Name of this pathway: Phenylalanine metabolism - Streptomyces hygroscopicus subsp. jinggangensis TL01
KEGG pathway sho00360
Class: Metabolism > Amino acid metabolism
